Organism: Marinomonas posidonica IVIA-Po-181. Proteins placed by automatic annotation (unreviewed entries).

Member: glycine hydroxymethyltransferase (EC 2.1.2.1). Genes: glyA (Mar181_1682, F6CZY0)
  (6R)-5,10-methylene-5,6,7,8-tetrahydrofolate + glycine + H2O = (6S)-5,6,7,8-tetrahydrofolate + L-serine [RHEA:15481]
Member: methylenetetrahydrofolate dehydrogenase (NADP(+)) (EC 1.5.1.5); methenyltetrahydrofolate cyclohydrolase (EC 3.5.4.9). Genes: folD (Mar181_2506, F6CWX7), folD (Mar181_0611, F6D0E6)
  (6R)-5,10-methylene-5,6,7,8-tetrahydrofolate + NADP(+) = (6R)-5,10-methenyltetrahydrofolate + NADPH [RHEA:22812]
  (6R)-5,10-methenyltetrahydrofolate + H2O = (6R)-10-formyltetrahydrofolate + H(+) [RHEA:23700]
Other members. Genes: Mar181_2114 (F6CTN7)

Pathway: tetrahydrofolate interconversion (one-carbon metabolism) in Marinomonas posidonica IVIA-Po-181.
